Pathway: Glyoxylate and dicarboxylate metabolism - Ottowia testudinis
KEGG pathway otd00630
Organism: Ottowia testudinis (Prokaryotes > Bacteria > Betaproteobacteria > Ottowia)
Projected from a reference pathway through KEGG orthologs, so not all of it need apply to this organism.
Class: Metabolism > Carbohydrate metabolism

Glyoxylate cycle (module M00012, complete in this genome):
Step 1: Acetyl-CoA + Oxaloacetate <=> Citrate. Citrate + CoA <=> Acetyl-CoA + H2O + Oxaloacetate (R00351, EC 2.3.3.1). Catalysed by citrate synthase: gltA (J1M35_12765).
Step 2: Citrate <=> cis-Aconitate. Citrate <=> cis-Aconitate + H2O (R01325, EC 4.2.1.3). Catalysed by aconitate hydratase: J1M35_12485; aconitate hydratase 2 / 2-methylisocitrate dehydratase: acnB (J1M35_12715).
Step 3: cis-Aconitate <=> Isocitrate. Isocitrate <=> cis-Aconitate + H2O (R01900, EC 4.2.1.3). Catalysed by aconitate hydratase: J1M35_12485; aconitate hydratase 2 / 2-methylisocitrate dehydratase: acnB.
Step 4: Isocitrate => Glyoxylate. Isocitrate <=> Succinate + Glyoxylate (R00479, EC 4.1.3.1). Catalysed by isocitrate/methylisocitrate lyase: aceA (J1M35_12570).
Step 5: Acetyl-CoA + Glyoxylate <=> (S)-Malate. (S)-Malate + CoA <=> Acetyl-CoA + H2O + Glyoxylate (R00472, EC 2.3.3.9). Catalysed by malate synthase: J1M35_02625.
Step 6: (S)-Malate <=> Oxaloacetate. (S)-Malate + NAD+ <=> Oxaloacetate + NADH + H+ (R00342, EC 1.1.1.37). Catalysed by malate dehydrogenase: J1M35_12730.

Propanoyl-CoA metabolism, propanoyl-CoA => succinyl-CoA (module M00741, partly present):
Step 1: Propanoyl-CoA => (S)-Methylmalonyl-CoA. ATP + Propanoyl-CoA + HCO3- <=> ADP + Orthophosphate + (S)-Methylmalonyl-CoA (R01859, EC 6.4.1.3). Catalysed by propionyl-CoA carboxylase alpha subunit: J1M35_08460; propionyl-CoA carboxylase beta subunit: J1M35_08450.
Step 2: (S)-Methylmalonyl-CoA => (R)-Methylmalonyl-CoA. Reaction R02765. No gene is listed for this step.
Step 3: (R)-Methylmalonyl-CoA <=> Succinyl-CoA (R00833, EC 5.4.99.2). Catalysed by methylmalonyl-CoA mutase: scpA (J1M35_08435).

Further reactions:
* Acetyl-CoA => Acetoacetyl-CoA. 2 Acetyl-CoA <=> CoA + Acetoacetyl-CoA (R00238, EC 2.3.1.9). Catalysed by acetyl-CoA C-acetyltransferase: J1M35_12960, J1M35_13215, J1M35_18985, J1M35_20330.
* Acetoacetyl-CoA => (R)-3-Hydroxybutanoyl-CoA. (R)-3-Hydroxybutanoyl-CoA + NADP+ <=> Acetoacetyl-CoA + NADPH + H+ (R01977, EC 1.1.1.36). Catalysed by acetoacetyl-CoA reductase: phbB (J1M35_12955).
* 2-Phosphoglycolate => Glycolate. 2-Phosphoglycolate + H2O <=> Glycolate + Orthophosphate (R01334, EC 3.1.3.18). Catalysed by phosphoglycolate phosphatase: J1M35_12035.
* Glycolate + Oxygen <=> Glyoxylate + Hydrogen peroxide (R00475, EC 1.1.3.15). Catalysed by glycolate dehydrogenase FAD-linked subunit: J1M35_01010; glycolate dehydrogenase FAD-binding subunit: glcE (J1M35_02260); glycolate dehydrogenase iron-sulfur subunit: glcF (J1M35_02265).
* Hydrogen peroxide => Oxygen. 2 Hydrogen peroxide <=> Oxygen + 2 H2O (R00009, EC 1.11.1.6). Catalysed by catalase: J1M35_19555.
* Glyoxylate + L-Glutamate => 2-Oxoglutarate + Glycine. Glycine + 2-Oxoglutarate <=> Glyoxylate + L-Glutamate (R00372, EC 2.6.1.-). Catalysed by 2-aminoadipate transaminase: J1M35_12275, J1M35_17980.
* Glyoxylate => Glycine. L-Alanine + Glyoxylate <=> Pyruvate + Glycine (R00369, EC 2.6.1.-). Catalysed by 2-aminoadipate transaminase: J1M35_12275, J1M35_17980.
* Glycine => L-Serine. 5,10-Methylenetetrahydrofolate + Glycine + H2O <=> Tetrahydrofolate + L-Serine (R00945, EC 2.1.2.1). Catalysed by glycine hydroxymethyltransferase: J1M35_12245.
* Hydroxypyruvate => D-Glycerate. D-Glycerate + NAD+ <=> Hydroxypyruvate + NADH + H+ (R01388, EC 1.1.1.81). Catalysed by glyoxylate/hydroxypyruvate/2-ketogluconate reductase: J1M35_12455.
* Hydroxypyruvate => D-Glycerate. D-Glycerate + NADP+ <=> Hydroxypyruvate + NADPH + H+ (R01392, EC 1.1.1.79, 1.1.1.81). Catalysed by glyoxylate/hydroxypyruvate/2-ketogluconate reductase: J1M35_12455.
* Glycine => Ammonia. Glycine + Tetrahydrofolate + NAD+ <=> 5,10-Methylenetetrahydrofolate + Ammonia + CO2 + NADH + H+ (R01221, EC 1.4.1.27). Catalysed by glycine cleavage system P protein (glycine dehydrogenase): gcvP (J1M35_06670); dihydrolipoyl dehydrogenase: lpdA (J1M35_11610), lpdA (J1M35_15250); glycine cleavage system T protein (aminomethyltransferase): gcvT (J1M35_06685); glycine cleavage system H protein: J1M35_05770, gcvH (J1M35_06675).
* Formate <=> CO2. Formate + NAD+ <=> H+ + CO2 + NADH (R00519, EC 1.17.1.9). Catalysed by formate dehydrogenase major subunit: fdhF (J1M35_05345), fdnG (J1M35_05810); formate dehydrogenase iron-sulfur subunit: fdxH (J1M35_05805); formate dehydrogenase subunit gamma: J1M35_05800; formate dehydrogenase beta subunit: J1M35_05340.
* Glycolate <=> Glyoxylate. Glycolate + NADP+ <=> Glyoxylate + NADPH + H+ (R00465, EC 1.1.1.79). Catalysed by glyoxylate/hydroxypyruvate/2-ketogluconate reductase: J1M35_12455.
* Glycolate => Glyoxylate. Glycolate + Acceptor <=> Glyoxylate + Reduced acceptor (R00476, EC 1.1.99.14). Catalysed by glycolate dehydrogenase FAD-linked subunit: J1M35_01010; glycolate dehydrogenase FAD-binding subunit: glcE; glycolate dehydrogenase iron-sulfur subunit: glcF.
* L-Glutamate => L-Glutamine. ATP + L-Glutamate + Ammonia <=> ADP + Orthophosphate + L-Glutamine (R00253, EC 6.3.1.2). Catalysed by glutamine synthetase: glnA (J1M35_08620).
* D-Glycerate => 2-Phospho-D-glycerate. D-Glycerate + ATP <=> 2-Phospho-D-glycerate + ADP (R08572, EC 2.7.1.165). Catalysed by glycerate 2-kinase: J1M35_06225.
* Acetate => Acetyl-CoA. ATP + Acetate + CoA <=> AMP + Diphosphate + Acetyl-CoA (R00235, EC 6.2.1.1). Catalysed by acetyl-CoA synthetase: J1M35_11890, acs (J1M35_14055).
* 4-Hydroxy-2-oxoglutarate <=> Pyruvate + Glyoxylate (R00470, EC 4.1.3.42). Catalysed by 2-dehydro-3-deoxyphosphogluconate aldolase / (4S)-4-hydroxy-2-oxoglutarate aldolase: eda (J1M35_16620).
* N-Formylderivatives => Formate. N-Formyl-L-glutamate + H2O <=> Formate + L-Glutamate (R00525, EC 3.5.1.68). Catalysed by N-formylglutamate deformylase: hutG (J1M35_02050).
* N-Formylderivatives => Formate. 10-Formyltetrahydrofolate + H2O <=> Formate + Tetrahydrofolate (R00944, EC 3.5.1.10). Catalysed by formyltetrahydrofolate deformylase: purU (J1M35_19325).
* N-Formylderivatives => Formate. L-Formylkynurenine + H2O <=> Formate + L-Kynurenine (R01959, EC 3.5.1.9). Catalysed by arylformamidase: kynB (J1M35_09310).
* meso-Tartaric acid <=> 2-Hydroxy-3-oxosuccinate. meso-Tartaric acid + NAD+ <=> 2-Hydroxy-3-oxosuccinate + NADH + H+ (R02545, EC 1.1.1.93). Catalysed by tartrate dehydrogenase/decarboxylase / D-malate dehydrogenase: J1M35_00150.
* (R,R)-Tartaric acid <=> 2-Hydroxy-3-oxosuccinate. (R,R)-Tartaric acid + NAD+ <=> 2-Hydroxy-3-oxosuccinate + NADH + H+ (R06180, EC 1.1.1.93). Catalysed by tartrate dehydrogenase/decarboxylase / D-malate dehydrogenase: J1M35_00150.

Compounds on the reference map, across all species:
Oxygen; CO2; Ammonia; Pyruvate; Acetyl-CoA; L-Glutamate; 2-Oxoglutarate; Hydrogen peroxide; Acetate; Oxaloacetate; Glycine; Succinate; Glyoxylate; Formate; L-Glutamine; L-Serine; Succinyl-CoA; Propanoyl-CoA; Glycerone phosphate; Butanoyl-CoA; (S)-Malate; Citrate; Glycolate; Hydroxypyruvate; 3-Phospho-D-glycerate; Oxalate; D-Glycerate; Glycolaldehyde; Isocitrate; Oxalyl-CoA; Acetoacetyl-CoA; cis-Aconitate; meso-Tartaric acid; 2-Phospho-D-glycerate; (S)-Methylmalonyl-CoA; Formyl-CoA; Crotonoyl-CoA; Pentanoyl-CoA; (R,R)-Tartaric acid; Dihydroxyfumarate; 2-Phosphoglycolate; 4-Hydroxy-2-oxoglutarate; 2-Hydroxy-3-oxopropanoate; D-Ribulose 1,5-bisphosphate; (R)-Methylmalonyl-CoA; Ethylene glycol; Mesaconate; 3-Ethylmalate; 3-Oxalomalate; 3-Propylmalate; Formyl phosphate; 2-Hydroxy-3-oxoadipate; 2-Hydroxy-3-oxosuccinate; trans-2,3-Epoxysuccinate; (R)-3-Hydroxybutanoyl-CoA; L-threo-3-Methylaspartate; L-Malyl-CoA; L-erythro-3-Methylmalyl-CoA; 2-Methylfumaryl-CoA; N-Formylderivatives; (2S)-Ethylmalonyl-CoA; (2S)-Methylsuccinyl-CoA; (2R)-Ethylmalonyl-CoA; D-Ribulose 1-phosphate

Modules complete in this genome:
* Glyoxylate cycle (M00012)
* Glycine cleavage system (M00621)

Related pathways:
* Glycolysis / Gluconeogenesis; Citrate cycle (TCA cycle); Pentose phosphate pathway; Ascorbate and aldarate metabolism; Fatty acid degradation; Purine metabolism; Alanine, aspartate and glutamate metabolism; Glycine, serine and threonine metabolism; Pyruvate metabolism; Vitamin B6 metabolism; Nitrogen metabolism
